Organism: Candidatus Criblamydia sequanensis CRIB-18. Proteins placed by automatic annotation (unreviewed entries).

Sub-pathway: CoA from (R)-pantothenate
Step 5 of 5: dephospho-CoA kinase (EC 2.7.1.24). Genes: coaE (CSEC_1980, A0A090D014)
  3'-dephospho-CoA + ATP = ADP + CoA + H(+) [RHEA:18245]

Pathway: coenzyme A biosynthesis (cofactor biosynthesis) in Candidatus Criblamydia sequanensis CRIB-18.
